# Streptomycin biosynthesis - Pseudodesulfovibrio profundus
KEGG pathway pprf00521
Organism: Pseudodesulfovibrio profundus (Prokaryotes > Bacteria > Thermodesulfobacteriota > Pseudodesulfovibrio)
Genes are placed on KEGG's reference pathway by orthology. The organism may not use every step.
Class: Metabolism > Biosynthesis of other secondary metabolites

Streptomycin is an aminocyclitol-aminoglycoside antibiotic produced by Streptomyces griseus. Streptomycin consists of aminocyclitol (streptidine), 6-deoxyhexose (streptose), and N-methyl-L-glucosamine moieties, which are formed by independent biosynthetic pathways. All of the moieties are derived from D-glucose. The streptidine moiety is synthesized via myo-inositol, which is then oxidized at C-1 and transaminated to give scyllo-inosamine. After phosphorylation, the compound is transamidinated by arginine. The same procedure is repeated at the C-3 position. The streptose moiety is made from D-glucose via a dTDP-glucose pathway. The exact biosynthetic route for the N-methyl-L-glucosamine moiety is unknown, though the biosynthetic gene cluster have been proposed.

dTDP-L-Rha biosynthesis, Glc-1P => dTDP-L-Rha (module M00793, complete in this genome):
1. D-Glucose 1-phosphate => dTDP-glucose. dTTP + D-Glucose 1-phosphate <=> Diphosphate + dTDP-glucose (R02328, EC 2.7.7.24). Catalysed by glucose-1-phosphate thymidylyltransferase: rmlA (DPRO_0128).
2. dTDP-glucose => dTDP-4-oxo-6-deoxy-D-glucose. dTDP-glucose <=> dTDP-4-oxo-6-deoxy-D-glucose + H2O (R06513, EC 4.2.1.46). Catalysed by dTDP-glucose 4,6-dehydratase: rffG (DPRO_0163).
3. dTDP-4-oxo-6-deoxy-D-glucose <=> dTDP-4-dehydro-beta-L-rhamnose (R06514, EC 5.1.3.13). Catalysed by dTDP-4-dehydrorhamnose 3,5-epimerase: DPRO_1084, DPRO_1450.
4. dTDP-4-dehydro-beta-L-rhamnose => dTDP-L-rhamnose. dTDP-L-rhamnose + NADP+ <=> dTDP-4-dehydro-beta-L-rhamnose + NADPH + H+ (R02777, EC 1.1.1.133). Catalysed by dTDP-4-dehydrorhamnose reductase: DPRO_0162.

Further reactions:
  D-Glucose 1-phosphate <=> D-Glucose 6-phosphate (R08639, EC 5.4.2.2). Catalysed by phosphoglucomutase: pgm (DPRO_2973); phosphomannomutase / phosphoglucomutase: algC (DPRO_2262).
  1D-myo-Inositol 3-phosphate => myo-Inositol. 1D-myo-Inositol 3-phosphate + H2O <=> myo-Inositol + Orthophosphate (R01187, EC 3.1.3.25). Catalysed by myo-inositol-1(or 4)-monophosphatase: suhB (DPRO_0437).
  D-Glucose => D-Glucose 6-phosphate. ATP + D-Glucose <=> ADP + D-Glucose 6-phosphate (R00299, EC 2.7.1.2). Catalysed by glucokinase: DPRO_0267.

Compounds on the reference map, across all species:
D-Glucose; D-Glucose 6-phosphate; D-Glucose 1-phosphate; myo-Inositol; Streptomycin; dTDP-4-dehydro-beta-L-rhamnose; 2,4,6/3,5-Pentahydroxycyclohexanone; dTDP-glucose; Streptidine 6-phosphate; Streptomycin 6-phosphate; 1-Amino-1-deoxy-scyllo-inositol; Dihydrostreptomycin 6-phosphate; 1-Amino-1-deoxy-scyllo-inositol 4-phosphate; 1-Guanidino-1-deoxy-scyllo-inositol 4-phosphate; 1D-1-Guanidino-3-amino-1,3-dideoxy-scyllo-inositol; dTDP-L-rhamnose; dTDP-L-dihydrostreptose; 1D-myo-Inositol 3-phosphate; 1-Guanidino-1-deoxy-scyllo-inositol; 1D-1-Guanidino-1-deoxy-3-dehydro-scyllo-inositol; O-(1->4)-alpha-L-Dihydrostreptosyl-streptidine 6-phosphate; NDP-N-methyl-L-glucosamine; N1-Amidinostreptamine 6-phosphate; dTDP-4-oxo-6-deoxy-D-glucose

Modules complete in this genome:
  dTDP-L-Rha biosynthesis, Glc-1P => dTDP-L-Rha (M00793)

Related pathways:
  Polyketide sugar unit biosynthesis
